Pathway: Acarbose and validamycin biosynthesis - Bacteroides finegoldii
KEGG pathway bfin00525
Organism: Bacteroides finegoldii (Prokaryotes > Bacteria > Bacteroidota > Bacteroides)
Derived from the reference map by orthology, which does not show that the pathway is active here.
Only part of this genome's gene assignments is listed here.
Class: Metabolism > Biosynthesis of other secondary metabolites

Reactions
* D-Glucose 1-phosphate => dTDP-glucose. dTTP + D-Glucose 1-phosphate <=> Diphosphate + dTDP-glucose (R02328, EC 2.7.7.24). Catalysed by glucose-1-phosphate thymidylyltransferase: BFINE_55590.
* dTDP-glucose => dTDP-4-oxo-6-deoxy-D-glucose. dTDP-glucose <=> dTDP-4-oxo-6-deoxy-D-glucose + H2O (R06513, EC 4.2.1.46). Catalysed by dTDP-glucose 4,6-dehydratase: BFINE_55580.
